Propanoate metabolism - Megasphaera stantonii
KEGG pathway meg00640
Organism: Megasphaera stantonii (Prokaryotes > Bacteria > other Bacillota > Megasphaera)
Derived from the reference map by orthology, which does not show that the pathway is active here.
Class: Metabolism > Carbohydrate metabolism

## Reactions
- Propanoyl-CoA <=> Propenoyl-CoA. Electron-transferring flavoprotein + Propanoyl-CoA <=> Reduced electron-transferring flavoprotein + Propenoyl-CoA (R04432, EC 1.3.8.1). Catalysed by butyryl-CoA dehydrogenase: DKB62_02815, DKB62_11425, DKB62_04105, DKB62_06330, DKB62_06500.
- Propanoyl-CoA => 2-Oxobutanoate. 2 Oxidized ferredoxin + 2-Oxobutanoate + CoA <=> 2 Reduced ferredoxin + Propanoyl-CoA + CO2 + 2 H+ (R01199, EC 1.2.7.1). Catalysed by pyruvate ferredoxin oxidoreductase delta subunit: DKB62_10570; pyruvate ferredoxin oxidoreductase gamma subunit: DKB62_10565.
- Propanoyl phosphate <=> Propanoyl-CoA. Propanoyl-CoA + Orthophosphate <=> Propanoyl phosphate + CoA (R00921, EC 2.3.1.8). Catalysed by phosphate acetyltransferase: pta (DKB62_05900).
- Propanoate <=> Propanoyl-CoA. Acetyl-CoA + Propanoate <=> Acetate + Propanoyl-CoA (R00928, EC 2.8.3.1). Catalysed by propionate CoA-transferase: DKB62_04050, DKB62_04065, DKB62_04080.
- Propanoate <=> Propanoyl phosphate. ATP + Propanoate <=> ADP + Propanoyl phosphate (R01353, EC 2.7.2.1). Catalysed by acetate kinase: DKB62_10655.
- beta-Alanine <=> 3-Oxopropanoate. beta-Alanine + 2-Oxoglutarate <=> 3-Oxopropanoate + L-Glutamate (R00908, EC 2.6.1.120). Catalysed by beta-alanine---2-oxoglutarate transaminase: DKB62_06635.
- Acetyl-CoA => Malonyl-CoA. ATP + Acetyl-CoA + HCO3- <=> ADP + Orthophosphate + Malonyl-CoA (R00742, EC 6.4.1.2). Catalysed by acetyl-CoA carboxylase, biotin carboxylase subunit: accC (DKB62_05775); acetyl-CoA carboxylase biotin carboxyl carrier protein: accB (DKB62_05780).
- 2-Hydroxybutanoic acid <=> 2-Oxobutanoate. 2-Hydroxybutanoic acid + NAD+ <=> 2-Oxobutanoate + NADH + H+ (R01000, EC 1.1.1.27). Catalysed by L-lactate dehydrogenase: DKB62_07565, DKB62_04965.
- Glycerone phosphate => Methylglyoxal. Glycerone phosphate <=> Methylglyoxal + Orthophosphate (R01016, EC 4.2.3.3). Catalysed by methylglyoxal synthase: mgsA (DKB62_04605).
- Hydroxyacetone => Propane-1,2-diol. Propane-1,2-diol + NAD+ <=> Hydroxyacetone + NADH + H+ (R10717, EC 1.1.1.6). Catalysed by glycerol dehydrogenase: DKB62_07655.
- (S)-Lactaldehyde <=> Methylglyoxal. (S)-Lactaldehyde + NAD+ <=> Methylglyoxal + NADH + H+ (R10715, EC 1.1.1.6). Catalysed by glycerol dehydrogenase: DKB62_07655.
- (S)-Lactate <=> Lactoyl-CoA. Lactoyl-CoA + Propanoate <=> (S)-Lactate + Propanoyl-CoA (R01449, EC 2.8.3.1). Catalysed by propionate CoA-transferase: DKB62_04050, DKB62_04065, DKB62_04080.
- Lactoyl-CoA <=> Propenoyl-CoA. Lactoyl-CoA <=> Propenoyl-CoA + H2O (R02963, EC 4.2.1.54). Catalysed by lactoyl-CoA dehydratase subunit alpha: DKB62_04095; lactoyl-CoA dehydratase subunit beta: DKB62_04100.

## Compounds on the reference map, across all species
Acetyl-CoA; Succinate; Thiamin diphosphate; Malonyl-CoA; Succinyl-CoA; beta-Alanine; Propanoyl-CoA; 2-Oxobutanoate; Glycerone phosphate; Propanoate; (S)-Lactate; 3-Oxopropanoate; (S)-Lactaldehyde; Propanal; Acrylic acid; Methylglyoxal; Propane-1,2-diol; (S)-Methylmalonyl-CoA; Propynoate; Lactoyl-CoA; Propenoyl-CoA; 3-Hydroxypropanoate; (R)-Methylmalonyl-CoA; Methylmalonate; 2-Methylcitrate; beta-Alanyl-CoA; Propanoyl phosphate; (Z)-But-2-ene-1,2,3-tricarboxylate; (2S,3R)-3-Hydroxybutane-1,2,3-tricarboxylate; Hydroxyacetone; 3-Hydroxypropionyl-CoA; Propane-1-ol; Propionyladenylate; 2-Hydroxybutanoic acid; 3-Oxopropionyl-CoA; (S)-Methylmalonate semialdehyde; Enzyme N6-(lipoyl)lysine; Enzyme N6-(dihydrolipoyl)lysine; 2-(alpha-Hydroxypropyl)thiamine diphosphate; Enzyme N6-(S-propyldihydrolipoyl)lysine; 2-Methyl-trans-aconitate

## Related pathways
- Glycolysis / Gluconeogenesis; Citrate cycle (TCA cycle); Glycine, serine and threonine metabolism; Cysteine and methionine metabolism; Valine, leucine and isoleucine degradation; beta-Alanine metabolism; Pyruvate metabolism; C5-Branched dibasic acid metabolism; Pantothenate and CoA biosynthesis
